EMBL GEMs Sediminimonas qiaohouensis DSM 21189: Alanine and Aspartate Metabolism
Organism: Sediminimonas qiaohouensis DSM 21189
4 reactions and 6 genes.
The model file names no subsystems; reactions are grouped by the subsystem or pathway that their identifiers have in BiGG, VMH, KEGG or MetaCyc, so a group may be only a fragment of its pathway.

1. Alanine racemase (ALAR), EC 5.1.1.1
   L-Alanine ⇌ D-Alanine  (cytosol)
   Genes: WP_026758795.1

2. L-asparaginase (ASNN), EC 3.5.1.38
   L-Asparagine + H2O → L-Aspartate + Ammonium  (cytosol)
   Genes: WP_026759123.1

3. L-aspartate oxidase (ASPO1), EC 1.4.3.2
   L-Aspartate + H2O + O2 → Hydrogen peroxide + Ammonium + Oxaloacetate  (cytosol)
   Genes: WP_026756455.1

4. Aspartate transaminase (ASPTA), EC 2.6.1.1
   2-Oxoglutarate + L-Aspartate ⇌ L-Glutamate + Oxaloacetate  (cytosol)
   Genes: WP_026756867.1 or WP_026757718.1 or WP_026757831.1

Genes: WP_026758795.1, WP_026759123.1, WP_026756455.1, WP_026756867.1, WP_026757718.1, WP_026757831.1